Chromatin organisation > post-translational histone modification > histone lysine methylation > class-I histone methyltransferase activities > PRC2 histone methylation complex > VRN/FIS/EMF core subcomplexes > component FIE
Asparagus officinalis, MapMan bin assignment (PLAZA 5.0)

Identifier: 12.3.3.2.1.1.2
Parent bin: Chromatin organisation > post-translational histone modification > histone lysine methylation > class-I histone methyltransferase activities > PRC2 histone methylation complex > VRN/FIS/EMF core subcomplexes

Genes assigned to this bin (1):
- evm.TU.AsparagusV1_08.2610.V1.1
